Pathway: Starch and sucrose metabolism - Maribacter hydrothermalis
KEGG pathway mart00500
Organism: Maribacter hydrothermalis (Prokaryotes > Bacteria > Bacteroidota > Maribacter)
Derived from the reference map by orthology, which does not show that the pathway is active here.
Class: Metabolism > Carbohydrate metabolism

Reactions
  ADP-glucose => Amylose. ADP-glucose + Amylose <=> ADP + Amylose (R02421, EC 2.4.1.21). Catalysed by starch synthase: BTR34_07030, BTR34_11825.
  Amylose <=> Starch (R02110, EC 2.4.1.18). Catalysed by 1,4-alpha-glucan branching enzyme: BTR34_02745.
  Starch => D-Glucose 1-phosphate. Starch + Orthophosphate <=> Amylose + D-Glucose 1-phosphate (R02111, EC 2.4.1.1). Catalysed by pullulanase: BTR34_03995.
  D-Glucose 1-phosphate <=> D-Glucose 6-phosphate (R08639, EC 5.4.2.2). Catalysed by phosphoglucomutase: BTR34_00435.
  alpha,alpha-Trehalose => D-Glucose. alpha,alpha-Trehalose + H2O <=> 2 D-Glucose (R00010, EC 3.2.1.28). Catalysed by alpha,alpha-trehalase: BTR34_00515.
  beta-D-Glucose 1-phosphate <=> D-Glucose 6-phosphate (R11310, EC 5.4.2.6). Catalysed by beta-phosphoglucomutase: BTR34_06285.
  D-Glucose 6-phosphate <=> D-Fructose 6-phosphate (R00771, EC 5.3.1.9). Catalysed by glucose-6-phosphate isomerase: BTR34_07160.
  UDP-glucose + D-Glucose 6-phosphate => alpha,alpha'-Trehalose 6-phosphate. UDP-glucose + alpha-D-Glucose 6-phosphate <=> UDP + alpha,alpha'-Trehalose 6-phosphate (R02737, EC 2.4.1.15). Catalysed by trehalose 6-phosphate synthase/phosphatase: BTR34_00520.
  alpha,alpha'-Trehalose 6-phosphate => alpha,alpha-Trehalose. alpha,alpha'-Trehalose 6-phosphate + H2O <=> alpha,alpha-Trehalose + Orthophosphate (R02778, EC 3.1.3.12). Catalysed by trehalose 6-phosphate synthase/phosphatase: BTR34_00520.
  Cellulose => Cellodextrin. Cellulose + H2O <=> Cellulose + Cellodextrin (R11307, EC 3.2.1.4). Catalysed by endoglucanase: BTR34_14425.
  Cellodextrin <=> Cellobiose (R11308, EC 3.2.1.4). Catalysed by endoglucanase: BTR34_14425.
  Starch <=> Dextrin + Maltose (R02112, EC 3.2.1.1). Catalysed by alpha-amylase: BTR34_00220.
  Maltose => D-Glucose. Maltose + H2O <=> 2 D-Glucose (R00028, EC 3.2.1.20). Catalysed by alpha-glucosidase: BTR34_02740.
  Maltose => D-Glucose + beta-D-Glucose 1-phosphate. Maltose + Orthophosphate <=> D-Glucose + beta-D-Glucose 1-phosphate (R01555, EC 2.4.1.8). Catalysed by maltose phosphorylase: BTR34_06280.
  Maltodextrin => Maltose. Maltodextrin + H2O <=> Maltose (R11262, EC 3.2.1.1). Catalysed by alpha-amylase: BTR34_00220.
  Sucrose => D-Glucose + D-Fructose. Sucrose + H2O <=> D-Fructose + D-Glucose (R00801, EC 3.2.1.20). Catalysed by alpha-glucosidase: BTR34_02740.
  D-Fructose => D-Fructose 6-phosphate. ATP + D-Fructose <=> ADP + D-Fructose 6-phosphate (R00760, EC 2.7.1.4). Catalysed by fructokinase: BTR34_07420, BTR34_10730.
  Sucrose => D-Fructose + Amylose. Sucrose + Amylose <=> D-Fructose + Amylose (R01823, EC 2.4.1.4). Catalysed by amylosucrase: BTR34_07425.
